One subsystem of EMBL GEMs Persephonella marina EX H1, a genome-scale metabolic model of Persephonella marina EX H1: 23 reactions and 23 genes.
The model file names no subsystems; reactions are grouped by the subsystem or pathway that their identifiers have in BiGG, VMH, KEGG or MetaCyc, so a group may be only a fragment of its pathway.

1. Adenylosuccinate synthase, EC 6.3.4.4
   L-Aspartate + GTP + IMP → N6-(1,2-Dicarboxyethyl)-AMP + GDP + 2 H+ + Phosphate  (cytosol)
   Genes: WP_012676514.1

2. Adenylsuccinate lyase, EC 4.3.2.2
   N6-(1,2-Dicarboxyethyl)-AMP ⇌ AMP + Fumarate  (cytosol)
   Genes: WP_012676571.1

3. Adenylosuccinate lyase, EC 4.3.2.2
   (S)-2-[5-Amino-1-(5-phospho-D-ribosyl)imidazole-4-carboxamido]succinate ⇌ 5-Amino-1-(5-Phospho-D-ribosyl)imidazole-4-carboxamide + Fumarate  (cytosol)
   Genes: WP_012676571.1

4. Phosphoribosylaminoimidazolecarboxamide formyltransferase, EC 2.1.2.3
   10-Formyltetrahydrofolate + 5-Amino-1-(5-Phospho-D-ribosyl)imidazole-4-carboxamide ⇌ 5-Formamido-1-(5-phospho-D-ribosyl)imidazole-4-carboxamide + 5,6,7,8-Tetrahydrofolate  (cytosol)
   Genes: WP_012676755.1

5. IMP cyclohydrolase, EC 3.5.4.10
   H2O + IMP ⇌ 5-Formamido-1-(5-phospho-D-ribosyl)imidazole-4-carboxamide  (cytosol)
   Genes: WP_012676755.1

6. Phosphoribosylglycinamide formyltransferase, EC 2.1.2.2
   10-Formyltetrahydrofolate + N1-(5-Phospho-D-ribosyl)glycinamide ⇌ N2-Formyl-N1-(5-phospho-D-ribosyl)glycinamide + H+ + 5,6,7,8-Tetrahydrofolate  (cytosol)
   Genes: WP_012675876.1

7. Phosphoribosylformylglycinamidine synthase, EC 6.3.5.3
   ATP + N2-Formyl-N1-(5-phospho-D-ribosyl)glycinamide + L-Glutamine + H2O → ADP + 2-(Formamido)-N1-(5-phospho-D-ribosyl)acetamidine + L-Glutamate + H+ + Phosphate  (cytosol)
   Genes: WP_012676018.1 or WP_012676381.1

8. Phosphoribosylaminoimidazole synthase, EC 6.3.3.1
   ATP + 2-(Formamido)-N1-(5-phospho-D-ribosyl)acetamidine → ADP + 5-amino-1-(5-phospho-D-ribosyl)imidazole + 2 H+ + Phosphate  (cytosol)
   Genes: WP_012676194.1

9. Aspartate carbamoyltransferase, EC 2.1.3.2
   L-Aspartate + Carbamoyl phosphate → N-Carbamoyl-L-aspartate + H+ + Phosphate  (cytosol)
   Genes: WP_012676077.1

10. Dihydroorotase, EC 3.5.2.3
   (S)-Dihydroorotate + H2O ⇌ N-Carbamoyl-L-aspartate + H+  (cytosol)
   Genes: WP_012676792.1

11. CTP synthase (glutamine), EC 6.3.4.2
   ATP + L-Glutamine + H2O + UTP → ADP + CTP + L-Glutamate + 2 H+ + Phosphate  (cytosol)
   Genes: WP_012675619.1

12. Dihydroorotic acid (menaquinone-8)
   (S)-Dihydroorotate + Menaquinone 8 → Menaquinol 8 + Orotate  (cytosol)
   Genes: WP_012676527.1 and WP_015899042.1

13. Orotate phosphoribosyltransferase, EC 2.4.2.10
   Orotidine 5'-phosphate + Diphosphate ⇌ Orotate + 5-Phospho-alpha-D-ribose 1-diphosphate  (cytosol)
   Genes: WP_012675679.1

14. Glutamine phosphoribosyldiphosphate amidotransferase, EC 2.4.2.14
   L-Glutamine + H2O + 5-Phospho-alpha-D-ribose 1-diphosphate → L-Glutamate + Diphosphate + 5-Phospho-beta-D-ribosylamine  (cytosol)
   Genes: WP_012675506.1

15. Phosphoribosylglycinamide synthase, EC 6.3.4.13
   ATP + Glycine + 5-Phospho-beta-D-ribosylamine ⇌ ADP + N1-(5-Phospho-D-ribosyl)glycinamide + H+ + Phosphate  (cytosol)
   Genes: WP_012675742.1

16. GAR transformylase-T, EC 2.1.2.-
   ATP + Formate + N1-(5-Phospho-D-ribosyl)glycinamide → ADP + N2-Formyl-N1-(5-phospho-D-ribosyl)glycinamide + H+ + Phosphate  (cytosol)
   Genes: WP_015898898.1

17. Dihydoorotic acid dehydrogenase  irreversible, EC 1.3.99.11
   (S)-Dihydroorotate + O2 → Hydrogen peroxide + Orotate  (cytosol)
   Genes: WP_012676527.1 and WP_015899042.1

18. IMP dehydrogenase, EC 1.1.1.205
   H2O + IMP + NAD+ → H+ + NADH + Xanthosine 5'-phosphate  (cytosol)
   Genes: WP_012675797.1 or WP_012675886.1

19. GMP synthase, EC 6.3.5.2
   ATP + Ammonium + Xanthosine 5'-phosphate → AMP + GMP + 2 H+ + Diphosphate  (cytosol)
   Genes: WP_012675545.1 or WP_012675658.1

20. Guanylate kinase  GMPdATP, EC 2.7.4.8
   DATP + GMP ⇌ DADP + GDP  (cytosol)
   Genes: WP_015898995.1

21. GMP synthase, EC 6.3.5.2
   ATP + L-Glutamine + H2O + Xanthosine 5'-phosphate → AMP + L-Glutamate + GMP + 2 H+ + Diphosphate  (cytosol)
   Genes: WP_012675545.1 or WP_012675658.1

22. Orotidine-5'-phosphate decarboxylase, EC 4.1.1.23
   H+ + Orotidine 5'-phosphate → CO2 + UMP  (cytosol)
   Genes: WP_015898980.1

23. Phosphoribosylaminoimidazolesuccinocarboxamide synthase, EC 6.3.2.6
   5-amino-1-(5-phospho-D-ribosyl)imidazole-4-carboxylate + L-Aspartate + ATP → (S)-2-[5-Amino-1-(5-phospho-D-ribosyl)imidazole-4-carboxamido]succinate + ADP + H+ + Phosphate  (cytosol)
   Genes: WP_012675760.1

Genes: WP_012676571.1, WP_012676514.1, WP_012676755.1, WP_012676077.1, WP_012675619.1, WP_012676527.1, WP_015899042.1, WP_012676792.1, WP_012675876.1, WP_015898898.1, WP_015898995.1, WP_012675506.1, WP_012675545.1, WP_012675658.1, WP_012675797.1, WP_012675886.1, WP_015898980.1, WP_012675679.1, WP_012675742.1, WP_012676194.1, WP_012675760.1, WP_012676018.1, WP_012676381.1

Subsystem: Purine and Pyrimidine Biosynthesis